Organism: Dianthus caryophyllus
Source: PlantRegMap
Method: promoter scan with the factor's binding motif, no further support

Genes with the motif in their promoter (904):
Dca28382, Dca287, Dca40869, Dca55221, Dca6517, Dca34433, Dca15637, Dca4950, Dca54301, Dca34695, Dca34187, Dca40483, Dca16331, Dca24199, Dca54280, Dca51900, Dca57607, Dca51690, Dca32278, Dca19902, Dca59005, Dca61997, Dca59033, Dca31651, Dca57370,
Dca50500, Dca57256, Dca46174, Dca61149, Dca30598, Dca38975, Dca42864, Dca58565, Dca25836, Dca17993, Dca49813, Dca46084, Dca52515, Dca58911, Dca9778, Dca36207, Dca61755, Dca6779, Dca31571, Dca15608, Dca62437, Dca39867, Dca55699, Dca46900, Dca59128,
Dca39060, Dca52981, Dca47088, Dca51027, Dca34457, Dca60883, Dca6221, Dca54004, Dca26134, Dca54689, Dca23804, Dca4958, Dca18162, Dca32810, Dca17087, Dca19423, Dca9832, Dca28662, Dca36412, Dca31654, Dca51157, Dca26845, Dca35342, Dca27958, Dca33959,
Dca59958, Dca37679, Dca56660, Dca15688, Dca36778, Dca39441, Dca42526, Dca4629, Dca21385, Dca30103, Dca28099, Dca3083, Dca20958, Dca4530, Dca34907, Dca52925, Dca61325, Dca22928, Dca29340, Dca17940, Dca30146, Dca45072, Dca31503, Dca40801, Dca23500,
Dca24450, Dca17409, Dca3039, Dca61622, Dca2585, Dca9770, Dca25013, Dca38851, Dca62364, Dca19018, Dca9539, Dca24245, Dca60687, Dca43506, Dca11537, Dca18436, Dca56012, Dca55670, Dca27952, Dca35754, Dca58754, Dca32323, Dca47922, Dca33706, Dca10315,
Dca62167, Dca33689, Dca30741, Dca12624, Dca11661, Dca55119, Dca51406, Dca33263, Dca61660, Dca50275, Dca48751, Dca23359, Dca53062, Dca40539, Dca54083, Dca16918, Dca52958, Dca46299, Dca48475, Dca26857, Dca48740, Dca37187, Dca47563, Dca60006, Dca15812,
Dca54776, Dca38384, Dca28129, Dca44189, Dca58499, Dca38760, Dca20808, Dca4558, Dca38233, Dca27762, Dca24293, Dca27282, Dca15077, Dca4027, Dca11868, Dca29232, Dca40523, Dca31125, Dca38060, Dca48079, Dca52476, Dca5105, Dca32707, Dca46577, Dca24479,
Dca6951, Dca10525, Dca20918, Dca58089, Dca41350, Dca15639, Dca42854, Dca13828, Dca44359, Dca18306, Dca55342, Dca8339, Dca41929, Dca27041, Dca57908, Dca6164, Dca3424, Dca10518, Dca40452, Dca39145, Dca51828, Dca44876, Dca54565, Dca32683, Dca41974,
Dca12203, Dca30185, Dca59581, Dca58579, Dca40937, Dca11558, Dca52035, Dca56483, Dca14913, Dca21712, Dca40479, Dca23654, Dca55147, Dca28028, Dca60079, Dca60375, Dca9917, Dca16685, Dca37720, Dca24309, Dca47537, Dca7035, Dca4436, Dca30742, Dca7201,
Dca52328, Dca1105, Dca42998, Dca49891, Dca34281, Dca15402, Dca6124, Dca16488, Dca13543, Dca60281, Dca30695, Dca39960, Dca3599, Dca3380, Dca36927, Dca618, Dca4509, Dca92, Dca8424, Dca47145, Dca29587, Dca9615, Dca24728, Dca57265, Dca24083,
Dca8201, Dca7315, Dca15654, Dca60250, Dca39376, Dca6494, Dca25456, Dca28148, Dca58665, Dca35664, Dca25560, Dca56952, Dca9444, Dca1477, Dca7221, Dca25066, Dca22399, Dca57309, Dca46901, Dca36090, Dca59309, Dca32498, Dca31604, Dca53014, Dca53164,
Dca36284, Dca9537, Dca51189, Dca11955, Dca21579, Dca18360, Dca61297, Dca18117, Dca4708, Dca15554, Dca38083, Dca16853, Dca34743, Dca62404, Dca45404, Dca15859, Dca17699, Dca42938, Dca24423, Dca36282, Dca18375, Dca22943, Dca59893, Dca1517, Dca61379,
Dca3196, Dca16553, Dca23829, Dca39353, Dca8635, Dca3328, Dca16845, Dca61397, Dca22216, Dca6464, Dca49703, Dca41233, Dca10037, Dca32202, Dca48383, Dca35442, Dca45707, Dca58092, Dca13708, Dca60549, Dca41988, Dca36752, Dca13530, Dca23745, Dca47920,
Dca5104, Dca20217, Dca21262, Dca43298, Dca8537, Dca61021, Dca6132, Dca32105, Dca6562, Dca61886, Dca24218, Dca7004, Dca53929, Dca30613, Dca51516, Dca27392, Dca21394, Dca19739, Dca1692, Dca10957, Dca35084, Dca42024, Dca57052, Dca50109, Dca32545,
Dca53573, Dca57877, Dca48653, Dca56698, Dca49941, Dca1901, Dca47405, Dca38801, Dca11706, Dca4117, Dca24412, Dca62596, Dca42263, Dca52589, Dca43272, Dca9049, Dca50739, Dca30606, Dca11163, Dca839, Dca28502, Dca10534, Dca54085, Dca8525, Dca13411,
Dca48178, Dca13041, Dca50580, Dca7627, Dca885, Dca44242, Dca151, Dca10401, Dca46976, Dca40229, Dca17115, Dca15145, Dca2573, Dca44501, Dca56326, Dca46457, Dca61090, Dca53307, Dca18845, Dca57363, Dca54540, Dca42775, Dca57281, Dca55231, Dca47668,
Dca1702, Dca20321, Dca32379, Dca37464, Dca28636, Dca25020, Dca22186, Dca35182, Dca46884, Dca16209, Dca33821, Dca29420, Dca28703, Dca57878, Dca26386, Dca19545, Dca23234, Dca9788, Dca45384, Dca7875, Dca41283, Dca9297, Dca51287, Dca54768, Dca11675,
Dca8027, Dca28570, Dca16508, Dca32380, Dca5409, Dca24481, Dca34454, Dca18809, Dca35513, Dca30426, Dca45087, Dca10811, Dca53055, Dca30384, Dca8257, Dca62590, Dca57690, Dca24876, Dca33441, Dca2162, Dca47321, Dca51870, Dca32782, Dca11191, Dca5362,
Dca32378, Dca45006, Dca15251, Dca15796, Dca44543, Dca2066, Dca38081, Dca56286, Dca38266, Dca50306, Dca26331, Dca22834, Dca12712, Dca35099, Dca16512, Dca2065, Dca25699, Dca43073, Dca23615, Dca27643, Dca16314, Dca17273, Dca31392, Dca32107, Dca24747,
Dca56175, Dca24308, Dca49563, Dca59761, Dca8260, Dca58949, Dca56757, Dca415, Dca18102, Dca50300, Dca2869, Dca41455, Dca23152, Dca31620, Dca27170, Dca1609, Dca16126, Dca46333, Dca5962, Dca103, Dca36446, Dca31906, Dca1913, Dca25466, Dca27667,
Dca8270, Dca3829, Dca58800, Dca38273, Dca6041, Dca57552, Dca59760, Dca55427, Dca58316, Dca22519, Dca22789, Dca42608, Dca24433, Dca59134, Dca11603, Dca5952, Dca54930, Dca62466, Dca34067, Dca29542, Dca3351, Dca29861, Dca40548, Dca59415, Dca41630,
Dca4693, Dca30244, Dca34683, Dca35693, Dca45148, Dca57421, Dca3773, Dca7011, Dca57087, Dca1453, Dca14691, Dca9645, Dca6219, Dca19267, Dca37701, Dca32809, Dca59427, Dca43709, Dca44846, Dca26285, Dca32571, Dca52160, Dca1716, Dca39444, Dca30419,
Dca54382, Dca24730, Dca35137, Dca30641, Dca21401, Dca7685, Dca37771, Dca46330, Dca58369, Dca32011, Dca4235, Dca7977, Dca42077, Dca1301, Dca48443, Dca15394, Dca35070, Dca61434, Dca40626, Dca40197, Dca47505, Dca25867, Dca12064, Dca42564, Dca3247,
Dca58875, Dca4091, Dca6692, Dca40464, Dca60393, Dca39897, Dca30436, Dca31123, Dca60566, Dca24942, Dca43127, Dca36596, Dca38650, Dca40518, Dca51553, Dca50767, Dca54871, Dca25437, Dca57367, Dca9876, Dca56367, Dca15957, Dca13174, Dca43985, Dca22007,
Dca37555, Dca17056, Dca20100, Dca10918, Dca3308, Dca19746, Dca58466, Dca26070, Dca14097, Dca21140, Dca56166, Dca32726, Dca42710, Dca25551, Dca36704, Dca61807, Dca30636, Dca47410, Dca15520, Dca20930, Dca29239, Dca51097, Dca12832, Dca7413, Dca15094,
Dca45197, Dca32148, Dca31582, Dca41772, Dca11093, Dca12151, Dca53314, Dca688, Dca52004, Dca61727, Dca49380, Dca14789, Dca5116, Dca1100, Dca28486, Dca55724, Dca25121, Dca15861, Dca6970, Dca45523, Dca9205, Dca38641, Dca20962, Dca12002, Dca32930,
Dca27030, Dca42224, Dca56823, Dca28035, Dca41788, Dca22332, Dca607, Dca4688, Dca60892, Dca7036, Dca5752, Dca25767, Dca10159, Dca45133, Dca22920, Dca42837, Dca58483, Dca41773, Dca32260, Dca43926, Dca42481, Dca44161, Dca35925, Dca55219, Dca2941,
Dca48188, Dca45288, Dca62553, Dca51742, Dca15609, Dca41411, Dca12028, Dca41071, Dca37256, Dca32725, Dca45852, Dca4987, Dca45482, Dca20448, Dca22668, Dca35228, Dca6239, Dca32212, Dca42758, Dca5407, Dca16140, Dca29629, Dca8486, Dca7455, Dca23402,
Dca13558, Dca44402, Dca24134, Dca4212, Dca46444, Dca24238, Dca47412, Dca49018, Dca54893, Dca36611, Dca41537, Dca35653, Dca28252, Dca34748, Dca19179, Dca44948, Dca37849, Dca41699, Dca37206, Dca25580, Dca56400, Dca58636, Dca41725, Dca17545, Dca699,
Dca61787, Dca55452, Dca59768, Dca26989, Dca47468, Dca62019, Dca3867, Dca42465, Dca39457, Dca31955, Dca14988, Dca39242, Dca19552, Dca39578, Dca45312, Dca4099, Dca46930, Dca41643, Dca40451, Dca17888, Dca57933, Dca56183, Dca55202, Dca35808, Dca4951,
Dca26991, Dca37914, Dca38588, Dca58254, Dca44061, Dca33559, Dca57699, Dca41895, Dca21226, Dca32752, Dca33911, Dca41958, Dca60977, Dca6268, Dca60007, Dca32790, Dca50024, Dca13772, Dca44989, Dca25452, Dca39299, Dca3258, Dca10963, Dca52841, Dca30614,
Dca640, Dca56500, Dca8934, Dca3415, Dca54799, Dca6253, Dca18145, Dca35445, Dca61805, Dca6952, Dca32717, Dca35937, Dca12677, Dca48471, Dca32751, Dca36753, Dca37439, Dca12377, Dca19023, Dca53380, Dca8079, Dca17859, Dca53379, Dca43065, Dca48962,
Dca30028, Dca36936, Dca14325, Dca3358, Dca49770, Dca28120, Dca23539, Dca53374, Dca30364, Dca20083, Dca35446, Dca21861, Dca13976, Dca20320, Dca27668, Dca5237, Dca21188, Dca15669, Dca29664, Dca54860, Dca55942, Dca39184, Dca5217, Dca40886, Dca9506,
Dca27721, Dca1494, Dca23607, Dca49562, Dca25770, Dca1312, Dca10255, Dca40230, Dca9170, Dca2995, Dca53937, Dca1038, Dca2879, Dca37259, Dca33136, Dca34200, Dca19075, Dca13567, Dca8933, Dca34115, Dca50138, Dca21635, Dca45779, Dca12594, Dca40920,
Dca46361, Dca30684, Dca16686, Dca12819, Dca25307, Dca7515, Dca1508, Dca34015, Dca42743, Dca49931, Dca56673, Dca33980, Dca53137, Dca37337, Dca14045, Dca14490, Dca3498, Dca6080, Dca10297, Dca3494, Dca18293, Dca55728, Dca19403, Dca46281, Dca10495,
Dca36110, Dca61575, Dca11662, Dca15265, Dca45126, Dca37719, Dca32442, Dca20627, Dca38797, Dca31463, Dca12535, Dca11333, Dca43853, Dca62493, Dca41604, Dca11930, Dca17090, Dca3957, Dca32929, Dca11074, Dca17224, Dca45408, Dca2493, Dca21827, Dca13040,
Dca49581, Dca40538, Dca26514, Dca9295

Regulon: Dca24904 targets
